Path2Models BMID000000141157: Valine, leucine and isoleucine biosynthesis
Organism: Rickettsia africae (strain ESF-5)
10 reactions and 4 genes.
The model assigns no subsystems; reactions are grouped by the KEGG pathway of their KEGG reaction, so a group may be only a fragment of its pathway. Arrows are two-way because the pipeline did not curate directions.

- 3-methyl-2-oxobutanoate + L-alanine zwitterion ⇌ L-valine zwitterion + pyruvate in the intracellular. L-Valine:pyruvate aminotransferase (EC 2.6.1.66), encoded by RAF_ORF0553.
- H(+) + 2-oxobutanoate + pyruvate ⇌ (S)-2-hydroxy-2-ethyl-3-oxobutanoate + CO(2) in the intracellular. pyruvate:2-oxobutanoate acetaldehydetransferase (decarboxylating) (EC 2.2.1.6, 4.1.3.18), no gene assigned.
- 3-methyl-2-oxobutanoate + L-glutamate ⇌ L-valine zwitterion + 2-oxoglutarate in the intracellular. L-Valine:2-oxoglutarate aminotransferase (EC 2.6.1.42, 2.6.1.6), encoded by RAF_ORF0553 or MetaCyc_GJCT_518_MONOMER.
- 2-oxoglutarate + L-isoleucine zwitterion ⇌ (S)-3-methyl-2-oxovalerate + L-glutamate in the intracellular. L-Isoleucine:2-oxoglutarate aminotransferase (EC 2.6.1.42, 2.6.1.67), encoded by RAF_ORF0553 or MetaCyc_GJCT_518_MONOMER.
- H2O + L-isoleucine zwitterion + NAD(+) ⇌ H(+) + NADH(2-) + NH4(+) + (S)-3-methyl-2-oxovalerate in the intracellular. L-Isoleucine:NAD+ oxidoreductase(deaminating) (EC 1.4.1.9), encoded by RAF_ORF0553.
- H2O + (S)-3-methyl-2-oxovalerate ⇌ (2R,3R)-2,3-dihydroxy-3-methylpentanoate in the intracellular. (R)-2,3-Dihydroxy-3-methylpentanoate hydro-lyase (EC 4.2.1.9), no gene assigned.
- H(+) + NADH(2-) + NH4(+) + 4-methyl-2-oxopentanoate ⇌ L-leucine zwitterion + H2O + NAD(+) in the intracellular. L-leucine:NAD+ oxidoreductase (deaminating) (EC 1.4.1.9), encoded by RAF_ORF0553.
- 4-methyl-2-oxopentanoate + L-glutamate ⇌ L-leucine zwitterion + 2-oxoglutarate in the intracellular. L-Leucine:2-oxoglutarate aminotransferase (EC 2.6.1.42, 2.6.1.6, 2.6.1.67), encoded by RAF_ORF0553 or MetaCyc_GJCT_518_MONOMER.
- H(+) + NADH(2-) + NH4(+) + 3-methyl-2-oxobutanoate ⇌ L-valine zwitterion + H2O + NAD(+) in the intracellular. L-Valine:NAD+ oxidoreductase(deaminating) (EC 1.4.1.23, 1.4.1.9), encoded by RAF_ORF0553.
- NH4(+) + 2-oxobutanoate ⇌ L-threonine zwitterion in the intracellular. L-threonine ammonia-lyase (2-oxobutanoate-forming) (EC 4.3.1.19), encoded by RAF_ORF0583 or MetaCyc_GJCT_547_MONOMER.